Hypericibacter-adhaerens (paromita98/RECONSTRUCTION-OF-GENOME-SCALE-METABOLIC-MODEL): L-lysine biosynthesis II
Organism: Hypericibacter adhaerens
7 reactions and 6 genes.

1. ATP:L-aspartate 4-phosphotransferase (rxn00337_c0), EC 2.7.2.4
   ATP + L-Aspartate <-> ADP + 4-Phospho-L-aspartate  (cytosol)
   Genes: NZ_CP042582_1_4710278_4709094

2. L-Aspartate-4-semialdehyde:NADP+ oxidoreductase (phosphorylating) (rxn01643_c0), EC 1.2.1.11
   Phosphate + NADP + L-Aspartate4-semialdehyde <-> H+ + NADPH + 4-Phospho-L-aspartate  (cytosol)
   Genes: NZ_CP042582_1_5254700_5253717

3. L-Aspartate-4-semialdehyde hydro-lyase (adding pyruvate and cyclizing) (rxn01644_c0), EC 4.3.3.7, 4.2.1.52
   Pyruvate + L-Aspartate4-semialdehyde -> H2O + H+ + (2S,4S)-4-Hydroxy-2,3,4,5-tetrahydrodipicolinate  (cytosol)
   Genes: NZ_CP042582_1_3088920_3088048

4. 2,3,4,5-Tetrahydrodipicolinate:NAD+ oxidoreductase (rxn02928_c0), EC 1.17.1.8, 1.3.1.26
   H+ + NADH + (2S,4S)-4-Hydroxy-2,3,4,5-tetrahydrodipicolinate -> H2O + NAD + tetrahydrodipicolinate  (cytosol)
   Genes: NZ_CP042582_1_5517168_5516377

5. 2,3,4,5-Tetrahydrodipicolinate:NADP+ oxidoreductase (rxn02929_c0), EC 1.17.1.8, 1.3.1.26
   H+ + NADPH + (2S,4S)-4-Hydroxy-2,3,4,5-tetrahydrodipicolinate -> H2O + NADP + tetrahydrodipicolinate  (cytosol)
   Genes: NZ_CP042582_1_5517168_5516377

6. LL-2,6-Diaminoheptanedioate 2-epimerase (rxn01974_c0), EC 5.1.1.7
   LL-2,6-Diaminopimelate <-> meso-2,6-Diaminopimelate  (cytosol)
   Genes: NZ_CP042582_1_5276836_5277693

7. meso-2,6-diaminoheptanedioate carboxy-lyase (L-lysine-forming) (rxn00313_c0), EC 4.1.1.20
   H+ + meso-2,6-Diaminopimelate -> CO2 + L-Lysine  (cytosol)
   Genes: NZ_CP042582_1_4934161_4935363

Genes: NZ_CP042582_1_4934161_4935363, NZ_CP042582_1_4710278_4709094, NZ_CP042582_1_5254700_5253717, NZ_CP042582_1_3088920_3088048, NZ_CP042582_1_5276836_5277693, NZ_CP042582_1_5517168_5516377